# IL10
Organism: Gallus gallus
Protein name: Interleukin-10

Receptors in cell-cell communication lists:
IL10RA: listed by ConnectomeDB2025; inferred from the human pair; PMID 10231374, 11485736, 11717514, 7759550, 8248239
IL10RB: listed by ConnectomeDB2025; inferred from the human pair; PMID 9312047